Fatty acid degradation - Pseudoduganella plicata
KEGG pathway mpli00071
Organism: Pseudoduganella plicata (Prokaryotes > Bacteria > Betaproteobacteria > Pseudoduganella)
The steps and any description are KEGG's general ones. This genome's genes are matched to them by orthology.
Class: Metabolism > Lipid metabolism

[beta-Oxidation (module M00087, partly present)]
1. Palmitoyl-CoA => trans-Hexadec-2-enoyl-CoA. Palmitoyl-CoA + FAD <=> trans-Hexadec-2-enoyl-CoA + FADH2 (R01279, EC 1.3.8.7). Catalysed by acyl-CoA dehydrogenase: E1742_01385, E1742_14745, E1742_23320.
2. trans-Hexadec-2-enoyl-CoA <=> (S)-3-Hydroxyhexadecanoyl-CoA. Reaction R04738. No gene is listed for this step.
3. (S)-3-Hydroxyhexadecanoyl-CoA <=> 3-Oxopalmitoyl-CoA. (S)-3-Hydroxyhexadecanoyl-CoA + NAD+ <=> 3-Oxopalmitoyl-CoA + NADH + H+ (R04737, EC 1.1.1.35). Catalysed by 3-hydroxyacyl-CoA dehydrogenase: E1742_03065, E1742_19095.
4. 3-Oxopalmitoyl-CoA <=> Tetradecanoyl-CoA + Acetyl-CoA. Tetradecanoyl-CoA + Acetyl-CoA <=> CoA + 3-Oxopalmitoyl-CoA (R03991, EC 2.3.1.16). Catalysed by acetyl-CoA acyltransferase: E1742_19100.
5. Tetradecanoyl-CoA => trans-Tetradec-2-enoyl-CoA. Tetradecanoyl-CoA + FAD <=> trans-Tetradec-2-enoyl-CoA + FADH2 (R03990, EC 1.3.8.7). Catalysed by acyl-CoA dehydrogenase: E1742_01385, E1742_14745, E1742_23320.
6. trans-Tetradec-2-enoyl-CoA <=> (S)-3-Hydroxytetradecanoyl-CoA. Reaction R04740. No gene is listed for this step.
7. (S)-3-Hydroxytetradecanoyl-CoA <=> 3-Oxotetradecanoyl-CoA. (S)-3-Hydroxytetradecanoyl-CoA + NAD+ <=> 3-Oxotetradecanoyl-CoA + NADH (R04739, EC 1.1.1.35). Catalysed by 3-hydroxyacyl-CoA dehydrogenase: E1742_03065, E1742_19095.
8. 3-Oxotetradecanoyl-CoA <=> Lauroyl-CoA + Acetyl-CoA. Lauroyl-CoA + Acetyl-CoA <=> CoA + 3-Oxotetradecanoyl-CoA (R03858, EC 2.3.1.16). Catalysed by acetyl-CoA acyltransferase: E1742_19100.
9. Lauroyl-CoA => 2-trans-Dodecenoyl-CoA. Lauroyl-CoA + FAD <=> 2-trans-Dodecenoyl-CoA + FADH2 (R03857, EC 1.3.8.7). Catalysed by acyl-CoA dehydrogenase: E1742_01385, E1742_14745, E1742_23320.
10. 2-trans-Dodecenoyl-CoA <=> (S)-3-Hydroxydodecanoyl-CoA. Reaction R04170. No gene is listed for this step.
11. (S)-3-Hydroxydodecanoyl-CoA <=> 3-Oxododecanoyl-CoA. (S)-3-Hydroxydodecanoyl-CoA + NAD+ <=> 3-Oxododecanoyl-CoA + NADH + H+ (R04741, EC 1.1.1.35). Catalysed by 3-hydroxyacyl-CoA dehydrogenase: E1742_03065, E1742_19095.
12. 3-Oxododecanoyl-CoA <=> Decanoyl-CoA + Acetyl-CoA. Decanoyl-CoA + Acetyl-CoA <=> CoA + 3-Oxododecanoyl-CoA (R04742, EC 2.3.1.16). Catalysed by acetyl-CoA acyltransferase: E1742_19100.
13. Decanoyl-CoA => trans-Dec-2-enoyl-CoA. Decanoyl-CoA + FAD <=> trans-Dec-2-enoyl-CoA + FADH2 (R04754, EC 1.3.8.7). Catalysed by acyl-CoA dehydrogenase: E1742_01385, E1742_14745, E1742_23320.
14. trans-Dec-2-enoyl-CoA <=> (S)-Hydroxydecanoyl-CoA. Reaction R04744. No gene is listed for this step.
15. (S)-Hydroxydecanoyl-CoA <=> 3-Oxodecanoyl-CoA. (S)-Hydroxydecanoyl-CoA + NAD+ <=> 3-Oxodecanoyl-CoA + NADH + H+ (R04743, EC 1.1.1.35). Catalysed by 3-hydroxyacyl-CoA dehydrogenase: E1742_03065, E1742_19095.
16. 3-Oxodecanoyl-CoA <=> Octanoyl-CoA + Acetyl-CoA. Octanoyl-CoA + Acetyl-CoA <=> CoA + 3-Oxodecanoyl-CoA (R03778, EC 2.3.1.16). Catalysed by acetyl-CoA acyltransferase: E1742_19100.
17. Octanoyl-CoA => trans-Oct-2-enoyl-CoA. Octanoyl-CoA + FAD <=> trans-Oct-2-enoyl-CoA + FADH2 (R03777, EC 1.3.8.7). Catalysed by acyl-CoA dehydrogenase: E1742_01385, E1742_14745, E1742_23320.
18. trans-Oct-2-enoyl-CoA <=> (S)-3-Hydroxyoctanoyl-CoA. Reaction R04746. No gene is listed for this step.
19. (S)-3-Hydroxyoctanoyl-CoA <=> 3-Oxooctanoyl-CoA. (S)-3-Hydroxyoctanoyl-CoA + NAD+ <=> 3-Oxooctanoyl-CoA + NADH + H+ (R04745, EC 1.1.1.35). Catalysed by 3-hydroxyacyl-CoA dehydrogenase: E1742_03065, E1742_19095.
20. 3-Oxooctanoyl-CoA <=> Hexanoyl-CoA + Acetyl-CoA. Hexanoyl-CoA + Acetyl-CoA <=> CoA + 3-Oxooctanoyl-CoA (R04747, EC 2.3.1.16). Catalysed by acetyl-CoA acyltransferase: E1742_19100.
21. Hexanoyl-CoA => trans-Hex-2-enoyl-CoA. Hexanoyl-CoA + FAD <=> trans-Hex-2-enoyl-CoA + FADH2 (R04751, EC 1.3.8.1, 1.3.8.7). Catalysed by butyryl-CoA dehydrogenase: E1742_16700; acyl-CoA dehydrogenase: E1742_01385, E1742_14745, E1742_23320.
22. trans-Hex-2-enoyl-CoA <=> (S)-Hydroxyhexanoyl-CoA. Reaction R04749. No gene is listed for this step.
23. (S)-Hydroxyhexanoyl-CoA <=> 3-Oxohexanoyl-CoA. (S)-Hydroxyhexanoyl-CoA + NAD+ <=> 3-Oxohexanoyl-CoA + NADH + H+ (R04748, EC 1.1.1.35). Catalysed by 3-hydroxyacyl-CoA dehydrogenase: E1742_03065, E1742_19095.
24. 3-Oxohexanoyl-CoA <=> Butanoyl-CoA + Acetyl-CoA. Acetyl-CoA + Butanoyl-CoA <=> CoA + 3-Oxohexanoyl-CoA (R01177, EC 2.3.1.16, 2.3.1.9). Catalysed by acetyl-CoA C-acetyltransferase: E1742_02680, E1742_13035, E1742_15400, E1742_16710; acetyl-CoA acyltransferase: E1742_19100.
25. Butanoyl-CoA => Crotonoyl-CoA. Butanoyl-CoA + FAD <=> FADH2 + Crotonoyl-CoA (R01175, EC 1.3.8.1, 1.3.8.7). Catalysed by butyryl-CoA dehydrogenase: E1742_16700; acyl-CoA dehydrogenase: E1742_01385, E1742_14745, E1742_23320.
26. Crotonoyl-CoA <=> (S)-3-Hydroxybutanoyl-CoA. Reaction R03026. No gene is listed for this step.
27. (S)-3-Hydroxybutanoyl-CoA <=> Acetoacetyl-CoA. (S)-3-Hydroxybutanoyl-CoA + NAD+ <=> Acetoacetyl-CoA + NADH + H+ (R01975, EC 1.1.1.35). Catalysed by 3-hydroxyacyl-CoA dehydrogenase: E1742_03065, E1742_19095.
28. Acetoacetyl-CoA <=> Acetyl-CoA. 2 Acetyl-CoA <=> CoA + Acetoacetyl-CoA (R00238, EC 2.3.1.16, 2.3.1.9). Catalysed by acetyl-CoA C-acetyltransferase: E1742_02680, E1742_13035, E1742_15400, E1742_16710; acetyl-CoA acyltransferase: E1742_19100.

[Further reactions]
- Hexadecanoic acid <=> Palmitoyl-CoA. ATP + Hexadecanoic acid + CoA <=> AMP + Palmitoyl-CoA + Diphosphate (R01280, EC 6.2.1.3). Catalysed by long-chain-fatty-acid---CoA ligase: E1742_06060, E1742_09210, E1742_14755, E1742_14760.
- Glutaryl-CoA => Crotonoyl-CoA. Glutaryl-CoA + FAD <=> FADH2 + Crotonoyl-CoA + CO2 (R02487, EC 1.3.8.6). Catalysed by glutaryl-CoA dehydrogenase: E1742_13310.
- Primary alcohol <=> Aldehyde. Primary alcohol + NAD+ <=> Aldehyde + NADH + H+ (R00623, EC 1.1.1.1). Catalysed by S-(hydroxymethyl)glutathione dehydrogenase / alcohol dehydrogenase: E1742_20485, E1742_23855.
- Aldehyde <=> Fatty acid. Aldehyde + NAD+ + H2O <=> Fatty acid + NADH + H+ (R00631, EC 1.2.1.3). Catalysed by aldehyde dehydrogenase (NAD+): E1742_21450.

[Modules complete in this genome]
- beta-Oxidation, acyl-CoA synthesis (M00086)
